Urate degradation in Psophia crepitans

Class: Purine metabolism. Proteins placed by automatic annotation (unreviewed entries).

Sub-pathway: (S)-allantoin from urate
Step 1 of 3: factor independent urate hydroxylase (EC 1.7.3.3). Genes: Uox (PSOCRE_R06181, A0A7K9XIY3)
  urate + O2 + H2O = 5-hydroxyisourate + H2O2 [RHEA:21368]
